MapMan bin: mitochondrial electron transport / ATP synthesis > NADH-DH (type I) > localisation not clear;transport > misc
Species: Chlamydomonas reinhardtii
Database: MapMan bin assignment (MapMan 3, JGI v5.5)
Parent bin: mitochondrial electron transport / ATP synthesis > NADH-DH (type I) > localisation not clear;transport

Genes assigned to this bin (2):
- CHLRE_09g390467v5 (uncharacterized protein)
- CHLRE_14g617800v5 (uncharacterized protein)
